Organism: Seongchinamella sediminis. Proteins placed by automatic annotation (unreviewed entries).

Sub-pathway: lipid IV(A) from (3R)-3-hydroxytetradecanoyl-[acyl-carrier-protein] and UDP-N-acetyl-alpha-D-glucosamine
Step 1 of 6: acyl-[acyl-carrier-protein]--UDP-N-acetylglucosamine O-acyltransferase (EC 2.3.1.129). Genes: lpxA (DWB85_00730, A0A3L7E4X3)
  a (3R)-hydroxyacyl-[ACP] + UDP-N-acetyl-alpha-D-glucosamine = a UDP-3-O-[(3R)-3-hydroxyacyl]-N-acetyl-alpha-D-glucosamine + holo-[ACP] [RHEA:67812]
Step 2 of 6: UDP-3-O-acyl-N-acetylglucosamine deacetylase (EC 3.5.1.108). Genes: lpxC (DWB85_00850, A0A3L7E4Y7)
  a UDP-3-O-[(3R)-3-hydroxyacyl]-N-acetyl-alpha-D-glucosamine + H2O = a UDP-3-O-[(3R)-3-hydroxyacyl]-alpha-D-glucosamine + acetate [RHEA:67816]
Step 4 of 6: UDP-2,3-diacylglucosamine diphosphatase (EC 3.6.1.54). Genes: lpxH (DWB85_05515, A0A3L7E390)
  UDP-2-N,3-O-bis[(3R)-3-hydroxytetradecanoyl]-alpha-D-glucosamine + H2O = 2-N,3-O-bis[(3R)-3-hydroxytetradecanoyl]-alpha-D-glucosaminyl 1-phosphate + UMP + 2 H(+) [RHEA:25213]
Step 6 of 6: tetraacyldisaccharide 4'-kinase (EC 2.7.1.130). Genes: lpxK (DWB85_03695, A0A3L7DZR5)
  a lipid A disaccharide + ATP = a lipid IVA + ADP + H(+) [RHEA:67840]

Pathway: lipid IV(A) biosynthesis (glycolipid biosynthesis) in Seongchinamella sediminis.
